Organism: Tsuneonella dongtanensis. Proteins placed by automatic annotation (unreviewed entries).

Sub-pathway: succinyl-CoA from propanoyl-CoA
Step 1 of 3: propionyl-CoA carboxylase (EC 6.4.1.3). Genes: accA1_1 (A6F68_01895, A0A1B2AED1)
  propanoyl-CoA + hydrogencarbonate + ATP = (S)-methylmalonyl-CoA + ADP + phosphate + H(+) [RHEA:23720]

Pathway: propanoyl-CoA degradation (metabolic intermediate metabolism) in Tsuneonella dongtanensis.
